Organism: Bos taurus

Inferred computationally, by protein orthology, from the curated human pathway; names of forms and residue numbers follow that pathway's proteins.

Steps (the source gives no order):

Step 1. K+-independent Li+/Ca2+ exchanger transport
Inputs: 4 Li+ [extracellular region] + Ca2+ [cytosol]
Outputs: 4 Li+ [cytosol] + Ca2+ [extracellular region]
Catalyst: SLC8B1 [plasma membrane], calcium:monoatomic cation antiporter activity
Where:
  Li+ = lithium(1+)
Evidence (PubMed): 14625281, 15060069

Step 2. SLC24A5 exchanges cytosolic 4Na+ for Golgi luminal Ca2+, K+
Inputs: 4 Na+ [cytosol] + Ca2+ [Golgi lumen] + K+ [Golgi lumen]
Outputs: K+ [cytosol] + Ca2+ [cytosol] + 4 Na+ [Golgi lumen]
Catalyst: SLC24A5 [trans-Golgi network membrane], calcium, potassium:sodium antiporter activity
Evidence (PubMed): 18166528

Step 3. SLC8A1,2,3 exchange 3Na+ for Ca2+
Inputs: Ca2+ [cytosol] + 3 Na+ [extracellular region]
Outputs: 3 Na+ [cytosol] + Ca2+ [extracellular region]
Catalyst: SLC8A1,2,3 [plasma membrane], calcium:sodium antiporter activity
Positive regulators: SRI [sarcoplasmic reticulum membrane]
Inhibitors (-): A0A3Q1MR28 [cytosol]
Where:
  SLC8A1,2,3 = any of SLC8A1, SLC8A2, A0A3Q1LST7
Evidence (PubMed): 1374913, 8021246, 20298697, 12406570, 26421717

Step 4. SLC24A1-4 exchange extracellular 4Na+ for cytosolic Ca2+, K+
Inputs: K+ [cytosol] + Ca2+ [cytosol] + 4 Na+ [extracellular region]
Outputs: K+ [extracellular region] + 4 Na+ [cytosol] + Ca2+ [extracellular region]
Catalyst: SLC24A1-4 [plasma membrane], calcium, potassium:sodium antiporter activity
Where:
  SLC24A1-4 = any of SLC24A1, SLC24A2, SLC24A3, SLC24A4
Evidence (PubMed): 10662833, 12379639, 9856482, 16357253, 11294880

Genes (11): A0A3Q1LST7, A0A3Q1MR28, SLC24A1, SLC24A2, SLC24A3, SLC24A4, SLC24A5, SLC8A1, SLC8A2, SLC8B1, SRI

Name of the pathway: Sodium/Calcium exchangers
Reactome R-BTA-425561; GO: calcium ion transmembrane transport (GO:0070588)

Part of: Metal ion SLC transporters

Evidence (PubMed): 17716241, 14770312, 12734757